Pathway: Sulfur relay system - Clostridium gelidum
KEGG pathway cgel04122
Organism: Clostridium gelidum (Prokaryotes > Bacteria > Clostridia > Clostridium)
Projected from a reference pathway through KEGG orthologs, so not all of it need apply to this organism.
Class: Genetic Information Processing > Folding, sorting and degradation

Interactions and regulation (reference wiring, genes placed by orthology)
  Key: -> activation, -| inhibition, => induced expression, =| repressed expression, --- binding, -+- dissociation, ..> indirect effect, -/- lost interaction, ... state change.
  nifS/iscS -> thiI
  thiI --- moeB
  thiS -> moeB

Genes
  nifS (psyc5s11_37170): cysteine desulfurase [K04487; EC 2.8.1.7]
  iscS (psyc5s11_43030): cysteine desulfurase IscS [K04487; EC 2.8.1.7]
  mnmA1 (psyc5s11_43010): tRNA-specific 2-thiouridylase MnmA 1 [K00566; EC 2.8.1.13]
  moaA (psyc5s11_25480): GTP 3',8-cyclase [K03639; EC 4.1.99.22]
  moaC (psyc5s11_25490): cyclic pyranopterin monophosphate synthase accessory protein [K03637; EC 4.6.1.17]
  mogA (psyc5s11_25470): molybdenum cofactor biosynthesis protein B [K03831; EC 2.7.7.75]
  thiI (psyc5s11_37160): putative tRNA sulfurtransferase [K03151; EC 2.8.1.4]
  thiS (psyc5s11_15120): thiamine biosynthesis protein ThiS [K03154]
  moeB (psyc5s11_15130): thiamine biosynthesis protein ThiF [K03148; EC 2.7.7.73]
